Organism: Botrimarina colliarenosi. Proteins placed by automatic annotation (unreviewed entries).

Sub-pathway: 1-deoxy-D-xylulose 5-phosphate from D-glyceraldehyde 3-phosphate and pyruvate
Step 1 of 1: 1-deoxy-D-xylulose-5-phosphate synthase (EC 2.2.1.7). Genes: dxs_1 (Pla108_07030, A0A5C6AK20)
  D-glyceraldehyde 3-phosphate + pyruvate + H(+) = 1-deoxy-D-xylulose 5-phosphate + CO2 [RHEA:12605]

Pathway: 1-deoxy-D-xylulose 5-phosphate biosynthesis (metabolic intermediate biosynthesis) in Botrimarina colliarenosi.
